Capsule polysaccharide biosynthesis in Mycobacterium heckeshornense

Class: Capsule biogenesis. Proteins placed by automatic annotation (unreviewed entries).

Member: glucose-1-phosphate adenylyltransferase (EC 2.7.7.27). Genes: glgC (MHEC_14310, A0A7R7JGW0)
  alpha-D-glucose 1-phosphate + ATP + H(+) = ADP-alpha-D-glucose + diphosphate [RHEA:12120]
